L-threonine degradation via oxydo-reductase pathway in Kutzneria kofuensis

Class: Amino-acid degradation. Proteins placed by automatic annotation (unreviewed entries).

Sub-pathway: glycine from L-threonine
Step 1 of 2: L-threonine 3-dehydrogenase (EC 1.1.1.103). Genes: tdh (BJ998_003422, A0A7W9KGM2)
  L-threonine + NAD(+) = (2S)-2-amino-3-oxobutanoate + NADH + H(+) [RHEA:13161]
Step 2 of 2: glycine C-acetyltransferase (EC 2.3.1.29). Genes: kbl (BJ998_003423, A0A7W9KGW6)
  glycine + acetyl-CoA = (2S)-2-amino-3-oxobutanoate + CoA [RHEA:20736]
